Pathway: Glycosylphosphatidylinositol (GPI)-anchor biosynthesis - Rhinolophus hipposideros (lesser horseshoe bat)
KEGG pathway rhii00563
Organism: Rhinolophus hipposideros (lesser horseshoe bat) (Eukaryotes > Animals > Mammals > Chiroptera)
Projected from a reference pathway through KEGG orthologs, so not all of it need apply to this organism.
Only part of this genome's gene assignments is listed here.
Class: Metabolism > Glycan biosynthesis and metabolism

Cell surface proteins can be attached to the cell membrane via the glycolipid structure called glycosylphosphatidylinositol (GPI) anchor. Hundreds of GPI-anchored proteins have been identified in many eukaryotes ranging from protozoa and fungi to mammals. All protein-linked GPI anchors share a common core structure, characterized by the substructure Man (a1-4) GlcN (a1-6) myo-inositol-1P-lipid. Biosynthesis of GPI anchors proceeds in three stages: (i) preassembly of a GPI precursor in the ER membrane, (ii) attachment of the GPI to the C-terminus of a newly synthesized protein in the lumen of the ER, and (iii) lipid remodeling and/or carbohydrate side-chain modifications in the ER and the Golgi. Defects of GPI anchor biosynthesis gene result in a genetic disorder, paroxysmal nocturnal hemoglobinuria.

## GPI-anchor remodeling (module M00983, complete in this genome)
(1) C22970 => C22971. Reaction R13398.
(2) C22971 => C22963. C22971 + H2O <=> C22963 + Ethanolamine phosphate (R13399, EC 3.1.-.-). Catalysed by ethanolamine phosphate phosphodiesterase: MPPE1 (308509715).
(3) C22963 => C22964. C22963 + H2O <=> C22964 + Unsaturated fatty acid (R13394, EC 3.1.1.-). Catalysed by post-GPI attachment to proteins factor 3: PGAP3 (308488021).
(4) C22964 => C22965. Reaction R13396.

## Further reactions
1-Phosphatidyl-D-myo-inositol => (GlcNAc)1 (Ino-P)1. UDP-N-acetyl-D-glucosamine + 1-Phosphatidyl-D-myo-inositol <=> UDP + G00143 (R05916, EC 2.4.1.198). Catalysed by phosphatidylinositol N-acetylglucosaminyltransferase subunit A: PIGA (308495530); phosphatidylinositol N-acetylglucosaminyltransferase subunit H: PIGH (308497590); phosphatidylinositol N-acetylglucosaminyltransferase subunit C: PIGC (308487315); phosphatidylinositol N-acetylglucosaminyltransferase subunit Q: PIGQ (308493451).
(GlcNAc)1 (Ino-P)1 => (GlcN)1 (Ino-P)1. G00143 + H2O <=> G00144 + Acetate (R05917, EC 3.5.1.89). Catalysed by N-acetylglucosaminylphosphatidylinositol deacetylase: PIGL (308488170).
(GlcN)1 (Ino(acyl)-P)1 (Man)1 <=> (GlcN)1 (Ino(acyl)-P)1 (Man)2. G00146 + Dolichyl phosphate D-mannose <=> G13128 + Dolichyl phosphate (R12350, EC 2.4.1.-). Catalysed by GPI mannosyltransferase 2: PIGV (308501451).
(GlcN)1 (Ino(acyl)-P)1 (Man)2 <=> (GlcN)1 (Ino(acyl)-P)1 (Man)2 (EtN)1 (P)1. G13128 + Phosphatidylethanolamine <=> G00148 + 1,2-Diacyl-sn-glycerol (R12351, EC 2.7.-.-). Catalysed by GPI ethanolamine phosphate transferase 1: PIGN (308509689).
(GlcN)1 (Ino(acyl)-P)1 (Man)3 (EtN)1 (P)1 => (GlcN)1 (Ino(acyl)-P)1 (Man)3 (EtN)2 (P)2. Phosphatidylethanolamine + G00149 <=> 1,2-Diacyl-sn-glycerol + G13044 (R08107, EC 2.7.-.-). Catalysed by GPI ethanolamine phosphate transferase 2/3 subunit F: PIGF (308505551).
(GlcN)1 (Ino(acyl)-P)1 (Man)3 (EtN)2 (P)2 => (GlcN)1 (Ino(acyl)-P)1 (Man)3 (EtN)3 (P)3. Phosphatidylethanolamine + G13044 <=> 1,2-Diacyl-sn-glycerol + G13152 (R12702, EC 2.7.-.-). Catalysed by GPI ethanolamine phosphate transferase 2/3 subunit F: PIGF.
(GlcN)1 (Ino(acyl)-P)1 (Man)4 (EtN)1 (P)1 + Phosphatidylethanolamine => (GlcN)1 (Ino(acyl)-P)1 (Man)4 (EtN)2 (P)2. Phosphatidylethanolamine + G00140 <=> 1,2-Diacyl-sn-glycerol + G00141 (R05923, EC 2.7.-.-). Catalysed by GPI ethanolamine phosphate transferase 2/3 subunit F: PIGF.
(GlcN)1 (Ino(acyl)-P)1 (Man)4 (EtN)2 (P)2 + Phosphatidylethanolamine => (GlcN)1 (Ino(acyl)-P)1 (Man)4 (EtN)3 (P)3. Phosphatidylethanolamine + G00141 <=> 1,2-Diacyl-sn-glycerol + G00151 (R05924, EC 2.7.-.-). Catalysed by GPI ethanolamine phosphate transferase 2/3 subunit F: PIGF.
C22966 => C22967. C22966 + H2O <=> C22967 + Unsaturated fatty acid (R13395, EC 3.1.1.-). Catalysed by post-GPI attachment to proteins factor 3: PGAP3.
(GlcN)1 (Man)3 (EtN)2 (P)2 (protein)1 (Ino-P)1 => (GalNAc)1 (GlcN)1 (Man)3 (EtN)2 (P)2 (protein)1 (Ino-P)1. UDP-N-acetyl-D-galactosamine + G13046 <=> UDP + G13350 (R13390). Catalysed by post-GPI attachment to proteins factor 4: PGAP4 (308505262).
(GalNAc)1 (GlcN)1 (Man)3 (EtN)2 (P)2 (protein)1 (Ino-P)1 => (Gal)1 (GalNAc)1 (GlcN)1 (Man)3 (EtN)2 (P)2 (protein)1 (Ino-P)1. UDP-D-galactose + G13350 <=> UDP + G13351 (R13391, EC 2.4.1.62). Catalysed by ganglioside galactosyltransferase: B3GALT4 (308496255).

## Other genes on the map
GPAA1 (308507004): GPI-anchor transamidase subunit GAA1 [K05289]
PIGK (308501161): GPI-anchor transamidase subunit K [K05290]
PIGS (308488269): GPI-anchor transamidase subunit S [K05291]
PIGT (308490659): GPI-anchor transamidase subunit T [K05292]

## Modules complete in this genome
GPI-anchor remodeling (M00983)
